Organism: Anthoceros agrestis
Source: MapMan bin assignment (PLAZA 5.0)

Genes assigned to this bin (1):
- AagrBONN_evm.TU.Sc2ySwM_228.4370

MapMan bin: Coenzyme metabolism > chlorophyll metabolism > chlorophyll catabolism > chlorophyll b reductase complex > component NOL
Identifier: 7.13.2.4.2
Parent bin: Coenzyme metabolism > chlorophyll metabolism > chlorophyll catabolism > chlorophyll b reductase complex
